Glycine, serine and threonine metabolism in Sungouiella intermedia
Subsystem of Candida_intermedia (sint-GEM), a genome-scale metabolic model of Sungouiella intermedia. It holds 46 reactions and 29 genes.

- 4-(phosphonooxy)-L-threonine + H2O → 4-hydroxy-L-threonine + phosphate in the cytoplasm. 4-hydroxy-L-threonine synthase (EC 4.2.3.1), encoded by YCR053W [Candida_intermedia@Seq_2531]. PMID 8082795. KEGG R05086; MetaNetX MNXR95024.
- glyoxylate + L-alanine → L-glycine + pyruvate in the cytoplasm. alanine glyoxylate aminotransferase (EC 2.6.1.44), encoded by YFL030W [Candida_intermedia@Seq_3693]. KEGG R00369; MetaNetX MNXR95618.
- L-serine + THF ⇌ 5,10-methylenetetrahydrofolate + H2O + L-glycine in the cytoplasm. glycine hydroxymethyltransferase (EC 2.1.2.1), encoded by YBR263W [Candida_intermedia@Seq_1741] or YBR263W [Candida_intermedia@Seq_2799]. PMID 8852837. KEGG R00945; MetaNetX MNXR100142.
- ATP + L-aspartate → 4-phospho-L-aspartate + ADP in the cytoplasm. aspartate kinase (EC 2.7.2.4), encoded by YER052C [Candida_intermedia@Seq_3051]. PMID 9315655. KEGG R00480; MetaNetX MNXR96085.
- 4-phospho-L-aspartate + H+ + NADPH → L-aspartate 4-semialdehyde + NADP(+) + phosphate in the cytoplasm. aspartate-semialdehyde dehydrogenase (EC 1.2.1.11), encoded by YDR158W [Candida_intermedia@Seq_3667]. PMID 2570346. KEGG R02291; MetaNetX MNXR96039.
- H+ + L-aspartate 4-semialdehyde + NADH → L-homoserine + NAD in the cytoplasm. homoserine dehydrogenase (NADH) (EC 1.1.1.3), encoded by YJR139C [Candida_intermedia@Seq_3087]. PMID 8500624, 11341914. KEGG R01775; MetaNetX MNXR100734.
- ATP + L-homoserine → ADP + H+ + O-phospho-L-homoserine in the cytoplasm. homoserine kinase (EC 2.7.1.39), encoded by YHR025W [Candida_intermedia@Seq_2975]. PMID 8973190. KEGG R01771; MetaNetX MNXR100737.
- H2O + O-phospho-L-homoserine → L-threonine + phosphate in the cytoplasm. threonine synthase (EC 4.2.3.1), encoded by YCR053W [Candida_intermedia@Seq_2531]. PMID 8082795. KEGG R01466; MetaNetX MNXR104846.
- L-threonine → 2-oxobutanoate + ammonium in the cytoplasm. L-threonine deaminase (EC 4.3.1.17, 4.3.1.19), encoded by YCL064C [Candida_intermedia@Seq_4516] or YCL064C [Candida_intermedia@Seq_5112]. PMID 1628804. MetaNetX MNXR104714.
- L-threonine → acetaldehyde + L-glycine in the cytoplasm. threonine aldolase (EC 4.1.2.48), encoded by YEL046C [Candida_intermedia@Seq_288] or YEL046C [Candida_intermedia@Seq_4744]. PMID 9151955. KEGG R00751; MetaNetX MNXR104833.
- H+ + L-aspartate 4-semialdehyde + NADPH → L-homoserine + NADP(+) in the cytoplasm. homoserine dehydrogenase (NADP) (EC 1.1.1.3), encoded by YJR139C [Candida_intermedia@Seq_3087]. PMID 8500624. KEGG R01775; MetaNetX MNXR100734.
- L-allothreonine + NADP(+) ⇌ H+ + L-2-amino-3-oxobutanoate + NADPH in the cytoplasm. L-allo-threonine dehydrogenase (EC 1.1.1.381), encoded by YMR226C [Candida_intermedia@Seq_2272] or YMR226C [Candida_intermedia@Seq_4282]. PMID 12535615. MetaNetX MNXR96121.
- L-serine + NADP(+) → H+ + L-alpha-formylglycine + NADPH in the cytoplasm. L-serine dehydrogenase (EC 1.1.1.381), encoded by YMR226C [Candida_intermedia@Seq_2272] or YMR226C [Candida_intermedia@Seq_4282]. PMID 12535615. KEGG R06126; MetaNetX MNXR101242.
- 1,3-bisphospho-D-glycerate ⇌ 2,3-bisphospho-D-glyceric acid + H+ in the cytoplasm. diphosphoglyceromutase (EC 5.4.2.11), encoded by YKL152C [Candida_intermedia@Seq_4962]. PMID 6313356. KEGG R01662; MetaNetX MNXR107112.
- L-serine + THF ⇌ 5,10-methylenetetrahydrofolate + H2O + L-glycine in the mitochondrion. glycine hydroxymethyltransferase (EC 2.1.2.1), encoded by YBR263W [Candida_intermedia@Seq_1741] or YBR263W [Candida_intermedia@Seq_2799]. PMID 22672422, 8852837. KEGG R00945; MetaNetX MNXR100142.
- H+ + L-glycine + succinyl-CoA → 5-aminolevulinate + CO2 + CoA in the mitochondrion. 5-aminolevulinate synthase (EC 2.3.1.37), encoded by YDR232W [Candida_intermedia@Seq_4297]. KEGG R00830; MetaNetX MNXR95695.
- L-glycine + NAD + THF → 5,10-methylenetetrahydrofolate + ammonium + CO2 + NADH in the mitochondrion. glycine cleavage system (EC 1.4.4.2, 1.8.1.4, 2.1.2.10), encoded by YAL044C [Candida_intermedia@Seq_3000] and YDR019C [Candida_intermedia@Seq_5046] and YFL018C [Candida_intermedia@Seq_5119] and YMR189W [Candida_intermedia@Seq_1684].
- H+ + L-glycine + lipoamide → CO2 + S(8)-aminomethyldihydrolipoamide in the mitochondrion. glycine-cleavage complex (lipoamide) (EC 1.4.4.2, 1.8.1.4, 2.1.2.10), encoded by YAL044C [Candida_intermedia@Seq_3000] and YDR019C [Candida_intermedia@Seq_5046] and YFL018C [Candida_intermedia@Seq_5119] and YMR189W [Candida_intermedia@Seq_1684]. MetaNetX MNXR100065.
- S(8)-aminomethyldihydrolipoamide + THF → 5,10-methylenetetrahydrofolate + ammonium + dihydrolipoamide in the mitochondrion. glycine-cleavage system (lipoamide) (EC 1.4.4.2, 1.8.1.4, 2.1.2.10), encoded by YAL044C [Candida_intermedia@Seq_3000] and YDR019C [Candida_intermedia@Seq_5046] and YFL018C [Candida_intermedia@Seq_5119] and YMR189W [Candida_intermedia@Seq_1684].
- dihydrolipoamide + NAD → H+ + lipoamide + NADH in the mitochondrion. glycine-cleavage complex (lipoamide) (EC 1.2.4.2, 1.4.4.2, 1.8.1.4, 2.1.2.10, 2.3.1.61), encoded by (YAL044C [Candida_intermedia@Seq_3000] and YDR019C [Candida_intermedia@Seq_5046] and YFL018C [Candida_intermedia@Seq_5119] and YMR189W [Candida_intermedia@Seq_1684]) or (YDR148C [Candida_intermedia@Seq_3016] and YFL018C [Candida_intermedia@Seq_5119] and YIL125W [Candida_intermedia@Seq_4922]). KEGG R01698; MetaNetX MNXR100066.
- 2-oxoglutarate + H+ + lipoamide → CO2 + S(8)-succinyldihydrolipoamide in the mitochondrion. oxoglutarate dehydrogenase (lipoamide) (EC 1.2.4.2, 1.8.1.4, 2.3.1.61), encoded by YDR148C [Candida_intermedia@Seq_3016] and YFL018C [Candida_intermedia@Seq_5119] and YIL125W [Candida_intermedia@Seq_4922]. PMID 10224250. MetaNetX MNXR95657.
- CoA + S(8)-succinyldihydrolipoamide → dihydrolipoamide + succinyl-CoA in the mitochondrion. oxoglutarate dehydrogenase (dihydrolipoamide S-succinyltransferase) (EC 1.2.4.2, 1.8.1.4, 2.3.1.61), encoded by YDR148C [Candida_intermedia@Seq_3016] and YFL018C [Candida_intermedia@Seq_5119] and YIL125W [Candida_intermedia@Seq_4922]. PMID 2178788. MetaNetX MNXR95656.
- H+ + L-glycine + lipoylprotein → CO2 + S(8)-aminomethyldihydrolipoylprotein in the mitochondrion. glycine-cleavage complex (lipoylprotein) (EC 1.4.4.2, 1.8.1.4, 2.1.2.10), encoded by YAL044C [Candida_intermedia@Seq_3000] and YDR019C [Candida_intermedia@Seq_5046] and YFL018C [Candida_intermedia@Seq_5119] and YMR189W [Candida_intermedia@Seq_1684]. KEGG R03425; MetaNetX MNXR100067.
- S(8)-aminomethyldihydrolipoylprotein + THF → 5,10-methylenetetrahydrofolate + ammonium + dihydrolipoylprotein in the mitochondrion. glycine-cleavage complex (lipoylprotein) (EC 1.4.4.2, 1.8.1.4, 2.1.2.10), encoded by YAL044C [Candida_intermedia@Seq_3000] and YDR019C [Candida_intermedia@Seq_5046] and YFL018C [Candida_intermedia@Seq_5119] and YMR189W [Candida_intermedia@Seq_1684].
- dihydrolipoylprotein + NAD → H+ + lipoylprotein + NADH in the mitochondrion. glycine-cleavage complex (lipoylprotein) (EC 1.4.4.2, 1.8.1.4, 2.1.2.10), encoded by YAL044C [Candida_intermedia@Seq_3000] and YDR019C [Candida_intermedia@Seq_5046] and YFL018C [Candida_intermedia@Seq_5119] and YMR189W [Candida_intermedia@Seq_1684]. KEGG R03815; MetaNetX MNXR100069.
- L-allothreonine → acetaldehyde + L-glycine in the cytoplasm. L-allo-threonine aldolase (EC 4.1.2.48), encoded by YEL046C [Candida_intermedia@Seq_288] or YEL046C [Candida_intermedia@Seq_4744]. PMID 9151955. KEGG R06171; MetaNetX MNXR104834.
- L-threonine → 2-oxobutanoate + ammonium in the mitochondrion. L-threonine deaminase (EC 4.3.1.19), encoded by YER086W [Candida_intermedia@Seq_5343]. PMID 3289762. MetaNetX MNXR104714.
- 3-phosphonato-D-glycerate(3-) + NAD → 3-phospho-hydroxypyruvate + H+ + NADH in the cytoplasm. phosphoglycerate dehydrogenase (EC 1.1.1.399, 1.1.1.95), encoded by YIL074C [Candida_intermedia@Seq_2885]. PMID 12525494. KEGG R01513; MetaNetX MNXR102527.
- 3-phospho-hydroxypyruvate + L-glutamate → 2-oxoglutarate + 3-phospho-serine in the cytoplasm. phosphoserine transaminase (EC 2.6.1.52), encoded by YOR184W [Candida_intermedia@Seq_2669]. PMID 8017107. KEGG R04173; MetaNetX MNXR103225.
- 3-phospho-serine + H2O → L-serine + phosphate in the cytoplasm. phosphoserine phosphatase (L-serine) (EC 3.1.3.3), encoded by YGR208W [Candida_intermedia@Seq_5126]. PMID 1326413. KEGG R00582; MetaNetX MNXR103260.
- L-homocysteine + L-serine → H2O + L-cystathionine in the cytoplasm. cystathionine beta-synthase (EC 4.2.1.22), encoded by YGR155W [Candida_intermedia@Seq_4460]. PMID 10766767. KEGG R01290; MetaNetX MNXR97019.
- H2O + L-cystathionine → 2-oxobutanoate + ammonium + L-cysteine in the cytoplasm. cystathionine g-lyase (EC 4.4.1.1), encoded by YAL012W [Candida_intermedia@Seq_878]. PMID 1577698. MetaNetX MNXR97012.
- L-cysteine + O-succinyl-L-homoserine ⇌ H+ + L-cystathionine + succinate in the cytoplasm. O-succinylhomoserine lyase (L-cysteine) (EC 4.4.1.1), encoded by YML082W [Candida_intermedia@Seq_2985] or YAL012W [Candida_intermedia@Seq_878]. PMID 8511969. KEGG R03260; MetaNetX MNXR104380.
- L-serine → ammonium + pyruvate in the cytoplasm. L-serine deaminase (EC 4.3.1.17, 4.3.1.19), encoded by YCL064C [Candida_intermedia@Seq_4516] or YCL064C [Candida_intermedia@Seq_5112]. PMID 2194168. MetaNetX MNXR104339.
- 1-C-(indol-3-yl)glycerol 3-phosphate + L-serine → glyceraldehyde 3-phosphate + H2O + L-tryptophan in the cytoplasm. tryptophan synthase (indoleglycerol phosphate) (EC 4.2.1.20), encoded by YGL026C [Candida_intermedia@Seq_571]. PMID 6342605. MetaNetX MNXR132685.
- 3-phosphonato-D-glycerate(3-) ⇌ 2-phospho-D-glyceric acid in the cytoplasm. phosphoglycerate mutase (EC 5.4.2.11), encoded by YOR283W [Candida_intermedia@Seq_1662] or YKL152C [Candida_intermedia@Seq_4962]. PMID 3033435. KEGG R01518; MetaNetX MNXR102547.
- 5,10-methenyl-THF + H2O → 5-formyltetrahydrofolic acid + H+ in the mitochondrion. tetrahydrofolate aminomethyltransferase (EC 1.4.4.2, 1.8.1.4, 2.1.2.10), encoded by YAL044C [Candida_intermedia@Seq_3000] and YDR019C [Candida_intermedia@Seq_5046] and YFL018C [Candida_intermedia@Seq_5119] and YMR189W [Candida_intermedia@Seq_1684]. MetaNetX MNXR99614.
- sedoheptulose 1,7-bisphosphate → phosphate + sedoheptulose 7-phosphate in the cytoplasm. sedoheptulose bisphosphatase (EC 3.1.3.37), encoded by YKR043C [Candida_intermedia@Seq_1778]. PMID 21663798, 22672422. KEGG R01845; MetaNetX MNXR104279.
- CDP-diacylglycerol (1-16:0, 2-16:1) + L-serine → H+ + CMP + phosphatidyl-L-serine (1-16:0, 2-16:1) in the endoplasmic reticulum membrane. PS synthase (1-16:0, 2-16:1), ER membrane (EC 2.7.8.8), encoded by YER026C [Candida_intermedia@Seq_3269]. PMID 22345606.
- CDP-diacylglycerol (1-16:1, 2-16:1) + L-serine → H+ + CMP + phosphatidyl-L-serine (1-16:1, 2-16:1) in the endoplasmic reticulum membrane. PS synthase (1-16:1, 2-16:1), ER membrane (EC 2.7.8.8), encoded by YER026C [Candida_intermedia@Seq_3269]. PMID 22345606.
- CDP-diacylglycerol (1-18:0, 2-16:1) + L-serine → H+ + CMP + phosphatidyl-L-serine (1-18:0, 2-16:1) in the endoplasmic reticulum membrane. PS synthase (1-18:0, 2-16:1), ER membrane (EC 2.7.8.8), encoded by YER026C [Candida_intermedia@Seq_3269]. PMID 22345606.
- CDP-diacylglycerol (1-18:1, 2-16:1) + L-serine → H+ + CMP + phosphatidyl-L-serine (1-18:1, 2-16:1) in the endoplasmic reticulum membrane. PS synthase (1-18:1, 2-16:1), ER membrane (EC 2.7.8.8), encoded by YER026C [Candida_intermedia@Seq_3269]. PMID 22345606.
- CDP-diacylglycerol (1-16:0, 2-18:1) + L-serine → H+ + CMP + phosphatidyl-L-serine (1-16:0, 2-18:1) in the endoplasmic reticulum membrane. PS synthase (1-16:0, 2-18:1), ER membrane (EC 2.7.8.8), encoded by YER026C [Candida_intermedia@Seq_3269]. PMID 22345606.
- CDP-diacylglycerol (1-16:1, 2-18:1) + L-serine → H+ + CMP + phosphatidyl-L-serine (1-16:1, 2-18:1) in the endoplasmic reticulum membrane. PS synthase (1-16:1, 2-18:1), ER membrane (EC 2.7.8.8), encoded by YER026C [Candida_intermedia@Seq_3269]. PMID 22345606.
- CDP-diacylglycerol (1-18:0, 2-18:1) + L-serine → H+ + CMP + phosphatidyl-L-serine (1-18:0, 2-18:1) in the endoplasmic reticulum membrane. PS synthase (1-18:0, 2-18:1), ER membrane (EC 2.7.8.8), encoded by YER026C [Candida_intermedia@Seq_3269]. PMID 22345606.
- CDP-diacylglycerol (1-18:1, 2-18:1) + L-serine → H+ + CMP + phosphatidyl-L-serine (1-18:1, 2-18:1) in the endoplasmic reticulum membrane. PS synthase (1-18:1, 2-18:1), ER membrane (EC 2.7.8.8), encoded by YER026C [Candida_intermedia@Seq_3269]. PMID 22345606.

Genes: YCR053W, YDR232W, YFL030W, YER052C, YDR158W, YGR155W, YAL012W, YKL152C, YAL044C, YDR019C, YFL018C, YMR189W, YBR263W, YDR148C, YIL125W, YJR139C, YHR025W, YEL046C, YMR226C, YCL064C, YER086W, YML082W, YIL074C, YOR283W, YGR208W, YOR184W, YGL026C, YKR043C, YER026C